1796606.3 (emmamglass/ProbioticsAndWomensHealth): Nitrogen metabolism
Organism: Cupriavidus nantongensis
10 reactions and 30 genes.
The model file names no subsystems; reactions are grouped by the subsystem or pathway that their identifiers have in BiGG, VMH, KEGG or MetaCyc, so a group may be only a fragment of its pathway.
Gene identifiers with a prefix, such as hyo:NNO_0541, appear to be sequence matches in KEGG and can belong to other species.

1. Hydroxylamine Reductase (Nadh) (rxn27936_c), EC 1.7.1.10, 1.7.99.1
   Hydroxylamine + NADH + 2 H+ -> H2O + NAD + NH3  (cytosol)
   Genes: hyo:NNO_0541 or cox:E0W60_04835 or hco:LOKO_01665 or cpau:EHF44_06660

2. ATP:carbamate phosphotransferase (rxn01016_c), EC 2.7.2.2
   Carbamate + ATP <-> ADP + Carbamoylphosphate  (cytosol)
   Genes: cti:RALTA_A1983 or cti:RALTA_A1985 or haxi:HAALTHF_04080n or ccup:BKK81_24480

3. ethylnitronate:oxygen 2-oxidoreductase (nitrite-forming) (rxn14250_c), EC 1.13.12.16
   Ethylnitronate + O2 + H+ + FMNH2 <-> H2O + FMN + Acetaldehyde + Nitrite  (cytosol)
   Genes: cti:RALTA_A0233 or cti:RALTA_B0233 or cti:RALTA_B1552 or reh:H16_B0364 or bfn:OI25_3912 or cti:RALTA_B2095 or cuh:BJN34_36415

4. Nitric-Oxide:Oxidized Azurin Oxidoreductase (rxn05890_c), EC 1.7.2.1
   Oxidized azurin + NO + H2O <-> Reduced azurin + Nitrite + H+  (cytosol)
   Genes: hyo:NNO_0541 or put:PT7_3282 or cox:E0W60_04835 or bbet:F8237_02480 or hco:LOKO_01665 or ttr:Tter_2149 or cpau:EHF44_06660

5. Nitrite Reductase (No-Forming) (rxn35316_c), EC 1.7.2.1
   Cytochrome c2+ + H+ + Nitrite <-> Cytochrome c3+ + H2O + NO  (cytosol)
   Genes: hyo:NNO_0541 or put:PT7_3282 or cox:E0W60_04835 or bbet:F8237_02480 or hco:LOKO_01665 or ttr:Tter_2149 or cpau:EHF44_06660

6. ammonia:ferricytochrome-c oxidoreductase (rxn03978_c), EC 1.7.2.2
   2 H2O + NH3 + 6 Cytochrome c3+ <-> 7 H+ + Nitrite + 6 Cytochrome c2+  (cytosol)
   Genes: senj:CFSAN001992_12475 or prag:EKN56_20175 or dds:Ddes_0082

7. ammonium-hydroxide:NADP+ oxidoreductase (rxn14028_c), EC 1.7.1.4
   3 NADH + 4 H+ + Nitrite -> NH4OH + H2O + 3 NAD  (cytosol)
   Genes: aprs:BI364_15200 or cti:RALTA_B0612 or cti:RALTA_B0611 or cti:RALTA_B0613

8. Nitrite:ferredoxin oxidoreductase (rxn05894_c), EC 1.7.7.2
   H2O + Nitrite + 2 Oxidizedferredoxin <-> 3 H+ + Nitrate + 2 Reducedferredoxin  (cytosol)
   Genes: agv:OJF2_33350

9. reduced ferredoxin:dinitrogen oxidoreductase (ATP-hydrolysing) (rxn06874_c), EC 1.18.6.1
   N2 + 16 H2O + 16 ATP + 8 Reducedferredoxin <-> 16 ADP + 16 Phosphate + 2 NH3 + 6 H+ + 8 Oxidizedferredoxin + H2  (cytosol)
   Genes: cpat:CLPA_c14250 or mig:Metig_1419 or fva:FV113G1_32030

10. Nitrile aminohydrolase (rxn00388_c), EC 3.5.5.1, 3.5.5.2, 3.5.5.5
   R-CN + 2 H2O <-> NH3 + Carboxylic acid  (cytosol)
   Genes: dar:Daro_3329

Genes: hyo:NNO_0541, cox:E0W60_04835, hco:LOKO_01665, cpau:EHF44_06660, put:PT7_3282, bbet:F8237_02480, ttr:Tter_2149, aprs:BI364_15200, cti:RALTA_B0612, cti:RALTA_B0611, cti:RALTA_B0613, cti:RALTA_A1983, cti:RALTA_A1985, haxi:HAALTHF_04080n, ccup:BKK81_24480, agv:OJF2_33350, cpat:CLPA_c14250, mig:Metig_1419, fva:FV113G1_32030, cti:RALTA_A0233, cti:RALTA_B0233, cti:RALTA_B1552, reh:H16_B0364, bfn:OI25_3912, cti:RALTA_B2095, cuh:BJN34_36415, senj:CFSAN001992_12475, prag:EKN56_20175, dds:Ddes_0082, dar:Daro_3329